Organism: Streptococcus pneumoniae TIGR4. Proteins placed by automatic annotation (unreviewed entries).

Sub-pathway: L-homoserine from L-aspartate
Step 1 of 3: aspartate kinase (EC 2.7.2.4). Genes: SP_0413 (A0A0H2UNM5)
  L-aspartate + ATP = 4-phospho-L-aspartate + ADP [RHEA:23776]
Step 2 of 3: aspartate-semialdehyde dehydrogenase (EC 1.2.1.11). Genes: asd (SP_1013, A0A0H2UPS5)
  L-aspartate 4-semialdehyde + phosphate + NADP(+) = 4-phospho-L-aspartate + NADPH + H(+) [RHEA:24284]
Step 3 of 3: homoserine dehydrogenase (EC 1.1.1.3). Genes: hom (SP_1361, A0A0H2UQH0)
  L-homoserine + NADP(+) = L-aspartate 4-semialdehyde + NADPH + H(+) [RHEA:15761]

Pathway: L-methionine biosynthesis via de novo pathway (amino-acid biosynthesis) in Streptococcus pneumoniae TIGR4.
